MapMan bin: Protein modification > phosphorylation > protein serine/threonine phosphatase superfamily > PPP Fe-Zn-dependent phosphatase families > PP1-class phosphatase
Species: Populus trichocarpa
Database: MapMan bin assignment (PLAZA 5.0)
Identifier: 18.4.25.1.1
Parent bin: Protein modification > phosphorylation > protein serine/threonine phosphatase superfamily > PPP Fe-Zn-dependent phosphatase families

Genes assigned to this bin (12):
LOC18098653 LOC18100039 LOC18101604 LOC7458113 LOC7465083 LOC7465940 LOC7468609 LOC7474621 LOC7478936 LOC7479289 LOC7482623 LOC7487983
